A KEGG organism pathway
Organism: Candidatus Methanospirare jalkutatii (Prokaryotes > Archaea > Methanobacteriota > Methanospirare)
Derived from the reference map by orthology, which does not show that the pathway is active here.
Only part of this genome's gene assignments is listed here.

Reactions:
* Glycerone phosphate => sn-Glycerol 1-phosphate. sn-Glycerol 1-phosphate + NAD+ <=> Glycerone phosphate + NADH + H+ (R05679, EC 1.1.1.261). Catalysed by glycerol-1-phosphate dehydrogenase [NAD(P)+]: N2V74_04690.
* Glycerone phosphate => sn-Glycerol 1-phosphate. sn-Glycerol 1-phosphate + NADP+ <=> Glycerone phosphate + NADPH + H+ (R05680, EC 1.1.1.261). Catalysed by glycerol-1-phosphate dehydrogenase [NAD(P)+]: N2V74_04690.

This pathway is Glycerophospholipid metabolism - Candidatus Methanospirare jalkutatii.
KEGG pathway mjk00564
Class: Metabolism > Lipid metabolism
